Organism: Salvia bowleyana
Source: MapMan bin assignment (PLAZA 5.0)

Regulatory protein (1):
SalBow3G0249

MapMan bin: External stimuli response > multi-stress
Identifier: 26.12
Parent bin: External stimuli response
Child terms with annotated genes: External stimuli response > multi-stress > regulatory protein (TSPO) (1)
